MapMan bin: RNA biosynthesis > transcriptional regulation > transcriptional repression > PPD-KIX repressor complex > component PEAPOD
Species: Acer truncatum
Database: MapMan bin assignment (PLAZA 5.0)
Identifier: 15.5.51.7.1
Parent bin: RNA biosynthesis > transcriptional regulation > transcriptional repression > PPD-KIX repressor complex

Genes assigned to this bin (3):
- Atru.chr4.2372
- Atru.chr4.2396
- Atru.chr5.1514
